Path2Models BMID000000142304: Sphingolipid metabolism
Organism: Thielavia terrestris (strain ATCC 38088 / NRRL 8126)
18 reactions and 13 genes.
The model assigns no subsystems; reactions are grouped by the KEGG pathway of their KEGG reaction, so a group may be only a fragment of its pathway. Arrows are two-way because the pipeline did not curate directions.

reaction | equation | compartment | EC | gene rule | PMID
MNXR16698_i: acyl-CoA: phytosphingosine N-acyltransferase | CoA + N-acyl-4-hydroxysphinganine ⇌ acyl-CoA + 4-hydroxysphinganine | intracellular | 2.3.1.24 | THITE_2111280 or THITE_2119256 | -
MNXR60169_i: acyl-CoA:sphingosine N-acyltransferase | H(+) + CoA + N-acyl-sphinganine ⇌ sphinganine + acyl-CoA | intracellular | 2.3.1.24 | THITE_2111280 or THITE_2119256 | -
MNXR16694_i: N-acylsphingosine amidohydrolase | H2O + N-acyl-sphinganine ⇌ sphinganine + fatty acid anion | intracellular | 3.5.1.23 | THITE_2112367 | -
MNXR16699_i: Phytoceramide amidohydrolase | H2O + N-acyl-4-hydroxysphinganine ⇌ fatty acid anion + 4-hydroxysphinganine | intracellular | 3.5.1.23 | THITE_2111280 or THITE_2119256 | -
MNXR4484_i: Sphinganine, NADPH: oxygen oxidoreductase (4-hydroxylating) | H2O + NADP(+) + 4-hydroxysphinganine ⇌ H(+) + sphinganine + dioxygen + NADPH | intracellular | 1.14.-.-, 1.14.13.169 | THITE_2151508 | -
MNXR60170_i: R06519 | AH2 + dioxygen + N-acyl-sphinganine ⇌ N-acylsphingosine + 2 H2O + an oxidized electron acceptor | intracellular | 1.14.-.- | THITE_2109119 | -
MNXR25174_i: Sphingomyelin cholinephosphohydrolase | H2O + N-acyl-sphingosylphosphocholine ⇌ H(+) + N-acylsphingosine + choline phosphate | intracellular | 3.1.4.12, 3.1.4.3 | THITE_2116556 | -
MNXR14480_i: D-Glucosyl-N-acylsphingosine glucohydrolase | H2O + beta-D-glucosyl-(1<->1)-ceramide ⇌ N-acylsphingosine + D-glucopyranose | intracellular | 3.2.1.45, 3.2.1.62 | THITE_2117640 or THITE_2141204 | -
MNXR56950_i: UDP-glucose:N-acylsphingosine D-glucosyltransferase | H(+) + UDP + beta-D-glucosyl-(1<->1)-ceramide ⇌ N-acylsphingosine + UDP-D-glucose(2-) | intracellular | 2.4.1.80 | THITE_2141204 or THITE_2117640 | -
MNXR26372_i: CDP-choline:N-acylsphingosine cholinephosphotransferase | H(+) + CMP + N-acyl-sphingosylphosphocholine ⇌ N-acylsphingosine + CDP-choline(1-) | intracellular | 2.7.8.3 | THITE_2116556 | -
MNXR26421_i: ceramide:phosphatidylcholine cholinephosphotransferase | N-acylsphingosine + a 1,2-diacyl-sn-glycero-3-phosphocholine ⇌ N-acyl-sphingosylphosphocholine + 1,2-diacyl-sn-glycerol | intracellular | 2.7.8.27, 2.7.8.3 | THITE_2116556 | -
MNXR16697_i: Dihydroceramide, NADPH: oxygen oxidoreductase (4-hydroxylating) | H2O + NADP(+) + N-acyl-4-hydroxysphinganine ⇌ H(+) + dioxygen + NADPH + N-acyl-sphinganine | intracellular | - | THITE_2151508 | -
MNXR4854_i: ATP:sphinganine 1-phosphotransferase | H(+) + (2S,3R)-2-azaniumyl-3-hydroxyoctadecyl phosphate + ADP ⇌ ATP + sphinganine | intracellular | 2.7.1.91 | THITE_2116096 | -
MNXR4817_i: Palmitoyl-CoA:L-serine C-palmitoyltransferase (decarboxylating) | H(+) + L-serine + palmitoyl-CoA ⇌ CoA + CO(2) + 3-dehydro-D-sphinganine | intracellular | 2.3.1.50 | THITE_2118418 or THITE_2145333 | -
MNXR54757_i: Digalactosylceramide galactohydrolase | H2O + lactosyl-N-acylsphingosine ⇌ D-galactosyl-N-acylsphingosine + D-galactopyranose | intracellular | 3.2.1.22 | THITE_2124844 | -
MNXR4829_i: Sphinganine-1-phosphate pamlmitaldehyde-lyase | (2S,3R)-2-azaniumyl-3-hydroxyoctadecyl phosphate ⇌ phosphoethanolamine + hexadecanal | intracellular | 4.1.2.27 | THITE_2124498 | -
MNXR16692_i: sphingosine-1-phosphate palmitaldehyde-lyase (phosphoethanolamine-forming) | trans-hexadec-2-enal + phosphoethanolamine ⇌ sphingosine 1-phosphate | intracellular | 4.1.2.-, 4.1.2.27 | THITE_2124498 | -
MNXR4882_i: ATP:sphingosine 1-phosphotransferase | H(+) + sphingosine 1-phosphate + ADP ⇌ sphingosine(1+) + ATP | intracellular | 2.7.1.91 | THITE_2116096 | -